Aspergillus arachidicola v1.0 (Aspara19utr)
===========================================

Carbohydrate-active enzymes of this genome, by CAZy family (JGI protein ids).
Taxonomy ID: 656916
Lineage: cellular organisms; Eukaryota; Opisthokonta; Fungi; Dikarya; Ascomycota; saccharomyceta; Pezizomycotina; leotiomyceta; Eurotiomycetes; Eurotiomycetidae; Eurotiales; Aspergillaceae; Aspergillus; Aspergillus subgen. Circumdati
PMID: 32107379
Glycoside Hydrolases (GH) in 333 proteins; GlycosylTransferases (GT) in 137 proteins; Polysaccharide Lyases (PL) in 24 proteins; Carbohydrate Esterases (CE) in 29 proteins; Auxiliary Activitys (AA) in 86 proteins; Carbohydrate-Binding Modules (CBM) in 61 proteins

GH1
  175153
  175447
  174974
GH2
  160147
  49754
  174431
  171038
  149785
  171826
  13691
  176693
GH3
  123319
  176645
  95073
  149732
  13591
  178146
  156810
  173681
  138054
  162659
  172628
  148264
  178459
  170818
  145726
  177780
  153977
  173114
  154026
  151239
  157318
  173675
GH5
  109860
  103921
  171325
  175842
  142451
  165658
  155082
  160398
  167227
  163547
  138015
  158110
  166445
GH5+CBM1
  88676
GH6
  158353
GH7
  156058
  154572
  132148
GH10
  150044
  178188
  163017
GH10+CBM1
  163117
GH11
  166079
  175487
  149979
  161508
GH12
  116912
  162714
  157393
  155391
  149714
GH13
  153351
  159150
  160236
  166963
  174982
  154365
  160886
  38912
  159149
  173057
  131503
  139049
  172784
GH13+GH133
  132538
GH13+GT5
  177195
  174782
  178018
GH15
  152495
  33768
GH15+CBM20
  142596
GH16
  151776
  156207
  156951
  157969
  175128
  177067
  24093
  4327
  176748
  86966
  160305
  32419
  116092
  141725
GH17
  145958
  128298
  172527
  122572
  123045
GH18
  159860
  158807
  147672
  166441
  152974
  160095
  152446
  166442
  167416
  171055
  132641
  173604
  142731
  146790
  158784
GH18+CBM18+GH18
  129795
GH18+CBM19
  129766
GH20
  170799
  122422
  148451
GH24
  161525
  174763
GH25
  4498
GH26
  150679
GH27
  171306
GH27+CBMnc
  121897
  170970
GH28
  173300
  172989
  164696
  168691
  178819
  170958
  173414
  175676
  158476
  162170
  150559
  146857
  151848
  159312
  176367
  150245
  161696
  154285
  173487
  151507
  161526
  178341
GH31
  176702
  172870
  175622
  60537
  124118
  153729
  128112
  58510
  175037
  143579
GH32
  146635
  156522
  157354
  176145
  735
  130454
GH33
  157621
GH35
  159054
  141411
  165831
  176001
  153833
  148496
  177334
GH36
  172111
  174015
  175073
  178322
GH37
  84060
GH38
  8301
GH43
  175914
  178142
  173929
  122200
  157764
  202
  149874
  137909
  170955
  147028
  174730
  127128
GH43+CBM35
  171868
  164448
  159392
GH43+CBM91
  177071
  148071
  167953
  164247
  53571
GH43+CBMnc
  171145
GH47
  177345
  153771
  15035
  149451
  133017
GH51
  127205
  178086
  175615
GH53
  171584
GH54+CBM42
  148575
GH55
  176834
  46563
  173557
  170352
GH62
  178186
  153324
GH63
  3261
GH65
  175469
GH67
  172880
GH71
  158770
  170253
  164209
  157999
  104378
  165681
  149803
GH71+CBM24+CBM24
  165026
GH71+CBM24+CBM24+CBM24+CBM24
  175124
GH72
  5628
  153098
  121248
GH72+CBM43
  158996
  161184
  173379
  159485
  127011
GH75
  173830
  133952
  45358
  178062
GH76
  176297
  142569
  172872
  125354
  160145
  176370
  55522
  132337
  157968
GH76+AA3
  153339
GH78
  148599
  150331
  178261
  139874
  148538
  175854
  168589
  163004
  151800
  174290
  173399
GH79
  150802
  178432
  178426
  167972
GH81
  125989
  117089
GH88
  157511
  167974
  172987
GH89
  163527
GH92
  131507
  164626
  178217
  123158
  176717
  173237
GH93
  130262
  173979
  135135
GH93+CBMnc
  161823
GH95
  149380
  174697
GH105
  161880
  149945
  175715
  175152
GH106
  161591
GH114
  169693
GH115
  168590
  166771
  174739
  177231
GH125
  80587
GH128
  178441
  126698
GH131
  171899
  169897
GH132
  109524
  147228
GH134
  158705
  147376
  153978
GH135
  147510
  50434
  175305
  79545
GH136
  121775
GH140
  147829
GH142
  132196
GH154
  167037
  178202
  173122
GH172
  146633
GHnc
  134039
  100599
  164132
  142871
  152798
  172966
GT1
  172028
  162427
  178038
  155031
  173401
  173999
  148080
  137323
  122206
  163538
  160505
  49807
  177351
  158059
GT2
  171483
  57334
  155422
  141913
  175144
  164188
  170883
  145613
  141901
  162732
  129482
  52824
  153786
  153163
  150309
  173101
  133384
  138742
GT3
  92303
GT4
  62092
  177774
  177248
  159627
  163539
  163318
  177772
  13213
  15683
  131443
GT8
  40186
  175045
  142626
  128342
GT15
  101416
  92163
  159292
GT20
  123794
  136684
  155124
  130818
  153022
  136444
GT21
  130372
GT22
  128834
  160673
  141342
  176778
GT24
  174345
GT31
  55476
  26311
  58526
  164594
GT32
  125337
  168878
  148160
  165462
  166210
  127901
  144640
  124648
  125347
  146629
  177192
GT33
  174225
GT34
  127084
  133198
GT35
  135507
GT39
  138375
  39575
  144913
GT41
  86420
GT48
  26063
GT50
  174423
GT57
  123775
  171212
GT58
  177653
GT59
  134736
GT62
  134043
  150211
  153866
GT66
  137507
GT69
  142381
  162679
  134764
  148962
GT71
  173196
  175286
  75780
  125534
  174390
  178666
GT76
  133331
  153809
GT90
  137606
  174687
  164822
  178736
GT90+GT8
  153523
GT91
  170558
GTnc
  151854
  38748
  176302
  149062
  150316
  139064
  121044
  169401
  4422
  178320
  9829
  173551
  121767
  163321
  132398
  177002
  149437
  161762
  150288
  174854
PL1
  174031
  178229
  168077
  149787
  176333
  170796
  174181
  176789
  163444
  148603
  174768
PL3
  147416
  178328
  53596
PL4
  162925
  173668
  161640
PL7
  130535
PL9
  153926
PL20
  154471
  121027
PL26
  178847
  151504
PL27
  153915
CE1
  139990
  177750
CE4
  144672
  162507
CE5
  163533
  170470
  139032
  122259
  170326
  153606
  162691
  148516
CE8
  155955
  166811
  79682
  152654
CE9
  156790
CE12
  175035
  175164
  147517
  171289
  162169
CE16
  157257
  153007
CEnc
  162651
  122093
  151036
AA1
  159433
  161082
  157376
  154329
  128088
  129507
  177264
  176956
  90698
  122048
  150735
  172300
  173116
AA2
  48271
  127492
AA3
  171568
  178307
  10040
  145733
  133713
  160530
  164536
  159449
  175980
  170677
  176032
  170286
  177646
  148701
  157030
  177771
  175356
  137532
  173507
  160444
  153350
  174645
  151159
  161869
  161468
  135996
  176772
  174577
  159447
  170324
  171766
  135244
  156804
  34243
  138398
  32051
  177301
  62494
  126974
  170285
  164161
AA4
  168159
  22552
  148363
AA6
  132649
AA7
  149727
  141943
AA8
  160200
AA8+AA3
  170745
  176322
AA9
  173055
  126060
  172141
  126231
  169975
  173461
  150303
AA9+CBM1
  174574
  176627
AA11
  91613
  167821
  154499
  177892
AA13
  157316
AA16
  153612
  46576
CBM1+GH5
  175610
CBM13
  172961
CBM14
  131094
CBM18+CBM18+GH18
  175245
  121046
CBM18+CE4+CBM18
  178115
CBM18+GH16
  124809
CBM21
  120289
CBM32+AA5
  170236
  174041
CBM48
  75791
  132925
CBM48+GH13
  125213
CBM50
  148653
  163371
  171397
CBM50+CBM18+CBM18+CBM18
  121045
CBM50+CBM18+GH18
  175262
CBM50+CBM50
  160512
  140237
CBM50+CBM50+CBM18+GH18
  148948
  109888
  177954
CBM50+CBM50+CBM50
  163060
CBM50+CBM50+CBM50+CBM50
  152444
  61779
CBM50+CBM50+CBM50+CBM50+CBM50+CBM50
  158181
CBM63
  142101
CBM87+CE18
  144794